Predicted complex ACTN3-GPBP1-RLN2
Organism: Homo sapiens
Complex Portal accession: CPX-20018

Components:
1. RLN2 (Prorelaxin H2, UniProt P04090)
2. ACTN3 (Alpha-actinin-3, UniProt Q08043)
3. GPBP1 (Vasculin, UniProt Q86WP2)

hu.MAP: huMAP3_08324.1
Evidence: machine learning method evidence used in automatic assertion (ECO:0008004)